Path2Models BMID000000141475: D-Arginine and D-ornithine metabolism
Organism: Rhizobium leguminosarum bv. viciae (strain 3841)
3 reactions and 1 gene.
The model assigns no subsystems; reactions are grouped by the KEGG pathway of their KEGG reaction, so a group may be only a fragment of its pathway. Arrows are two-way because the pipeline did not curate directions.

reaction | equation | compartment | EC | gene rule | PMID
D-Arginine:2-oxoglutarate aminotransferase | D-argininium(1+) + a 2-oxocarboxylate <-> 5-guanidino-2-oxopentanoate + a D-amino acid | intracellular | 2.6.1.21 | RL_RS11810 [RL2283] | -
D-Ornithine:2-oxoglutarate aminotransferase | D-ornithinium(1+) + a 2-oxocarboxylate <-> 5-amino-2-oxopentanoic acid zwitterion + a D-amino acid | intracellular | 2.6.1.21 | RL_RS11810 [RL2283] | -
D-Ornithine:oxygen oxidoreductase (deaminating) | NH4(+) + 5-amino-2-oxopentanoic acid zwitterion + hydrogen peroxide <-> D-ornithinium(1+) + H2O + dioxygen | intracellular | 1.4.3.3 | RL_RS11810 [RL2283] | -